Organism: Kalanchoe laxiflora
Source: KlaxifloraCyc enzyme list, placed on PMN pathways by enzyme name (computationally predicted pathway/genome database)

Steps:
1. S-methyl-5-thio-α-D-ribose 1-phosphate => 5-(methylsulfanyl)-ribulose 1-phosphate (EC 5.3.1.23)
   enzyme: 5-methylthioribose-1-phosphate isomerase, encoded by Kalax.0136s0047, Kalax.0493s0021
2. 5-(methylsulfanyl)-ribulose 1-phosphate => 5-(methylsulfanyl)-2,3-dioxopentyl 1-phosphate + H2O (EC 4.2.1.109)
   enzyme: methylthioribulose-1-phosphate dehydratase, encoded by Kalax.0002s0003, Kalax.0421s0020, Kalax.0055s0027, Kalax.0722s0012
3. 5-(methylsulfanyl)-2,3-dioxopentyl 1-phosphate => H+ + 2-hydroxy-5-(methylsulfanyl)-3-oxopent-1-enyl 1-phosphate (EC 5.3.2.5)
   enzyme: 2,3-diketo-5-methylthio-1-phosphopentane enolase, encoded by Kalax.0055s0027
4. 2-hydroxy-5-(methylsulfanyl)-3-oxopent-1-enyl 1-phosphate + H2O => 1,2-dihydroxy-5-(methylsulfanyl)pent-1-en-3-one + phosphate (EC 3.1.3.87)
   enzyme: 2-hydroxy-3-keto-5-methylthiopentenyl-1- phosphate phosphatase, encoded by Kalax.0055s0027
5. 1,2-dihydroxy-5-(methylsulfanyl)pent-1-en-3-one + dioxygen => H+ + 4-(methylsulfanyl)-2-oxobutanoate + formate (EC 1.13.11.54)
   enzyme: 1,2-dihydroxy-5-(methylthio)pent-1-en-3-one:oxygen oxidoreductase (formate-forming), encoded by Kalax.0018s0002, Kalax.1349s0002, Kalax.0090s0011, Kalax.0213s0033, Kalax.0840s0001, Kalax.1015s0005, Kalax.0013s0151
6. 2-oxoglutaramate + L-methionine <=> L-glutamine + 4-(methylsulfanyl)-2-oxobutanoate (EC 2.6.1)
   enzyme: 2-oxo-4-methylthiobutanoate-glutamine aminotransferase, encoded by Kalax.0046s0053, Kalax.0304s0047, Kalax.0478s0038, Kalax.0285s0012, Kalax.0865s0001, Kalax.0101s0064
7. 2-oxoglutaramate + H2O => 2-oxoglutarate + ammonium (EC 3.5.1.3, 3.5.1.111)
   no enzyme is linked to this step in the database

Genes (19): Kalax.0136s0047, Kalax.0493s0021, Kalax.0002s0003, Kalax.0421s0020, Kalax.0055s0027, Kalax.0722s0012, Kalax.0018s0002, Kalax.1349s0002, Kalax.0090s0011, Kalax.0213s0033, Kalax.0840s0001, Kalax.1015s0005, Kalax.0013s0151, Kalax.0046s0053, Kalax.0304s0047, Kalax.0478s0038, Kalax.0285s0012, Kalax.0865s0001, Kalax.0101s0064

The pathway described above is: S-methyl-5-thio-α-D-ribose 1-phosphate degradation I

Identifier: PWY-4361
Pathway class: S-methyl-5-thio-α-D-ribose 1-phosphate Degradation
Part of: L-methionine salvage cycle II (plants)
Linked pathways: S-methyl-5-thio-α-D-ribose 1-phosphate -> S-methyl-5'-thioadenosine degradation II; L-methionine -> S-adenosyl-L-methionine biosynthesis

Summary (from the reference record of this pathway):
General Background Polyamines, organic molecules with multiple amino groups, are critical for proper regulation of the cell cycle, and are synthesized in large amounts in rapidly growing cells. During polyamine synthesis L-methionine is consumed through the utilization of S-adenosyl-L-methionine (SAM), in a reaction that releases S-methyl-5'-thioadenosine (MTA) (see the pathway spermidine biosynthesis I for an example). MTA is a strong inhibitor of polyamine biosynthesis and transmethylation reactions, and its concentration is tightly regulated. This control is achieved through the methionine salvage I (bacteria and plants) pathway, where MTA is recycled through a series of reactions that convert its 5-methylthio-D-ribose moiety to L-methionine. About This Pathway The methionine salvage pathway is found in a wide variety of organisms, including bacteria, protozoa, plants and mammals. It has been partially characterized for a number of organisms, including rat [PMID 7852397, 7068632, 7007366], plants, yeast [PMID 3906034], bacteria and protozal parasites [PMID 8585735, 11443076]. The best characterized pathway is from the Gram-negative bacterium Klebsiella pneumoniae [PMID 8694776, 11371200, 9880484, 7852397, 8227039]. However, the initial steps of the methionine salvage pathway, between S-methyl-5'-thioadenosine (MTA) and 5-methylthioribulose-1-phosphate (MTRP), are different between microorganisms (such as the bacteria Klebsiella pneumoniae [PMID 8694776] and Bacillus subtilis [PMID 12022921]), protozoa (such as Giardia intestinalis and Plasmodium falciparum [PMID 2854458]) and mammalian cells. This pathway shows the methionine salvage pathway utilized by most bacteria. In all cases, MTRP is subsequently recycled to L-methionine by the same route. This metabolic differences in the first step of the pathway are being exploited for developing new drugs targeted against pathogenic microorganisms that utilize the MTA nucleosidase-MTR kinase pathway [PMID 2854458, 2153115, 1929327]. MTRP is coverted to 5-(methylthio)-2,3-dioxopentyl phosphate by the extraction of a water molecule, and the later is converted to 1,2-dihydroxy-5-(methylthio)pent-1-en-3-one by the enzyme 2,3-diketo-5-methylthiopentyl-1-phosphate enolase, which at least in some strains, such as Bacillus subtilis, is a member of the RubisCO protein family [PMID 17352497]. 1,2-dihydroxy-5-(methylthio)pent-1-en-3-one can be oxidized to 2-oxo-4-methylthiobutanoate (KMTB) non-enzymatically in the presence of air [PMID 7852397]. However, in the cell this reaction is catalyzed by the enzyme acireductone dioxygenase [Ni(II)-requiring] [PMID 11371200, 9880484]. It is yet unknown whether the non-enzymatic reaction occurs in vivo [PMID 7852397]. 1,2-dihydroxy-5-(methylthio)pent-1-en-3-one can also be oxidized to formate and 3-S-methylmercaptopropionate, which is a shunt of the methionine salvage pathway (see methylthiopropionate biosynthesis) [PMID 11371200, 9880484, 7852397]. Interestingly, the two reactions are catalyzed by enzymes that share a common polypeptide sequence and differ only in the metal ion present. The Fe-ARD enzyme catalyzes the conversion to 2-oxo-4-methylthiobutanoate, while the Ni-ARD enzyme produces 3-S-methylmercaptopropionate [PMID 12022880]. The purpose of this off-pathway reaction is yet unknown; it may, however, provide a mechanism for regulating L-methionine levels in vivo [PMID 11371200]. This Pathway in Plants: In plants, this methionine recycling pathway is known as the MTA or Yang Cycle. While studying the production of ethylene in apple fruit tissue, Baur and Yang noted that, although methionine was in quantities sufficient for the production of ethylene only for a few hours, ethylene was being produced for months. Since no volatile sulfur was detected, it was postulated that it was recycled to replenish the methionine pool. It was later shown that the methylthio group of MTA was recycled to methionine via 5'-methylthioribose (MTR) and 5'-methylthioribose-1-phosphate (MTR-1-P). It was initially thought that this methylthio group was transferred to a four carbon acceptor molecule such as homoserine to regenerate methionine. Later studies however showed that in plants, like in yeast cells, rat liver and bacterial extracts, the ribose moiety of MTA was also incorporated into the 2-aminobutyrate moiety of methionine. In animals, MTA is also recycled to methionine but not through the production of MTR. Instead, MTA is phosphorolytically cleaved by MTA phosphorylase (EC 2.4.2.28) to yield MTR-1-P. Although the participation of α-keto-γ-methylthiobutyric acid (KMB) as an intermediate in the Yang Cycle has been demonstrated in avocado extracts, little is known of the exact nature of the intermediates involved in the rest of the cycle. Key Notes on the plant Enzymes: Few enzymes have been characterized in plants for this pathway, and even fewer have been characterized with nucleic and/or protein sequences. The section of the pathway from SAM to MTR is fairly well characterized with enzymes purified from several species: methionine-adenosyltransferases (SAM), ACC synthases, MTA nucleosidases and MTR kinases. The latter part of the pathway, leading to the formation of KMB, has proven elusive. The conversion of KMB to methionine appears to occur rapidly as KMB does not seem to accumulate in plants. Recently, an enzyme from rice catalyzing the Fe2+-acireductone dioxygenase step (EC 1.13.11.54) has been isolated. This enzyme appears to have a preference for Fe2+ rather than Ni2+ suggesting the enzyme might be involved mostly in the methionine salvage I (bacteria and plants) rather than the shunt pathway producing the cytotoxic compound 3-S-methylthiopropionate (methylthiopropionate biosynthesis) [PMID 16297065]. Review: [PMID 19946895]
